Complex: Predicted complex DAGLA-KCNG1-UBA52-ZNRF4
Organism: Homo sapiens
Complex Portal accession: CPX-15344

Components:
- UBA52 (Ubiquitin-ribosomal protein eL40 fusion protein, UniProt P62987)
- ZNRF4 (E3 ubiquitin-protein ligase ZNRF4, UniProt Q8WWF5)
- KCNG1 (Voltage-gated potassium channel regulatory subunit KCNG1, UniProt Q9UIX4)
- DAGLA (Diacylglycerol lipase-alpha, UniProt Q9Y4D2)

hu.MAP: huMAP3_01677.1
Evidence: machine learning method evidence used in automatic assertion (ECO:0008004)